MapMan bin: Photosynthesis > photophosphorylation > photosystem II > assembly > assembly factor (PsbN)
Species: Arabidopsis thaliana
Database: MapMan bin assignment (PLAZA 5.0)
Identifier: 1.1.1.3.21
Parent bin: Photosynthesis > photophosphorylation > photosystem II > assembly

Genes assigned to this bin (1):
- psbN (photosystem II protein N)
